Organism: Tepidanaerobacter acetatoxydans Re1. Proteins placed by automatic annotation (unreviewed entries).

Sub-pathway: acetyl-CoA from acetate
Step 1 of 2: acetate kinase (EC 2.7.2.1). Genes: ackA (TEPIRE1_1558, F4LVK7)
  acetate + ATP = acetyl phosphate + ADP [RHEA:11352]

Pathway: acetyl-CoA biosynthesis (metabolic intermediate biosynthesis) in Tepidanaerobacter acetatoxydans Re1.
